Fatty acid beta-oxidation in Flavobacterium saccharophilum

Class: Lipid metabolism. Proteins placed by automatic annotation (unreviewed entries).

Member: 3-hydroxyacyl-CoA dehydrogenase (EC 1.1.1.35). Genes: SAMN05444366_2405 (A0A1M7G6A3)
  a (3S)-3-hydroxyacyl-CoA + NAD(+) = a 3-oxoacyl-CoA + NADH + H(+) [RHEA:22432]
